Organism: Asparagus officinalis. Proteins placed by automatic annotation (unreviewed entries).

Sub-pathway: L-threonine from L-aspartate
Step 1 of 5: aspartate kinase (EC 2.7.2.4). Genes: A4U43_C10F4350 (A0A5P1E0L8), A4U43_C09F14890 (A0A5P1ECG4)
  L-aspartate + ATP = 4-phospho-L-aspartate + ADP [RHEA:23776]
Step 1 of 5: aspartate kinase (EC 2.7.2.4); homoserine dehydrogenase (EC 1.1.1.3). Genes: A4U43_C05F11490 (A0A5P1ETK2), A4U43_C01F35020 (A0A5P1FVC1)
  L-aspartate + ATP = 4-phospho-L-aspartate + ADP [RHEA:23776]
  L-homoserine + NAD(+) = L-aspartate 4-semialdehyde + NADH + H(+) [RHEA:15757]
  L-homoserine + NADP(+) = L-aspartate 4-semialdehyde + NADPH + H(+) [RHEA:15761]
Step 3 of 5: homoserine dehydrogenase (EC 1.1.1.3). Genes: A4U43_C02F12550 (A0A5P1FIL9)
  L-homoserine + NADP(+) = L-aspartate 4-semialdehyde + NADPH + H(+) [RHEA:15761]
Step 4 of 5: homoserine kinase (EC 2.7.1.39). Genes: A0A097PK89
  L-homoserine + ATP = O-phospho-L-homoserine + ADP + H(+) [RHEA:13985]
Step 5 of 5: threonine synthase (EC 4.2.3.1). Genes: A4U43_C02F11800 (A0A5P1FMH5)
  O-phospho-L-homoserine + H2O = L-threonine + phosphate [RHEA:10840]

Pathway: L-threonine biosynthesis (amino-acid biosynthesis) in Asparagus officinalis.
